Lipoprotein biosynthesis (diacylglyceryl transfer) in Azoarcus indigens

Class: Protein modification. Proteins placed by automatic annotation (unreviewed entries).

Member: phosphatidylglycerol--prolipoprotein diacylglyceryl transferase (EC 2.5.1.145). Genes: lgt (C7389_11466, A0A4R6DVK2)
  L-cysteinyl-[prolipoprotein] + a 1,2-diacyl-sn-glycero-3-phospho-(1'-sn-glycerol) = an S-1,2-diacyl-sn-glyceryl-L-cysteinyl-[prolipoprotein] + sn-glycerol 1-phosphate + H(+) [RHEA:56712]
